L-methionine biosynthesis via salvage pathway in Syncephalis pseudoplumigaleata

Class: Amino-acid biosynthesis. Proteins placed by automatic annotation (unreviewed entries).

Sub-pathway: L-methionine from S-methyl-5-thio-alpha-D-ribose 1-phosphate
Step 1 of 6: S-methyl-5-thioribose-1-phosphate isomerase (EC 5.3.1.23). Genes: MRI1 (SYNPS1DRAFT_33118, A0A4P9Z0I8)
  5-(methylsulfanyl)-alpha-D-ribose 1-phosphate = 5-(methylsulfanyl)-D-ribulose 1-phosphate [RHEA:19989]
Step 2 of 6: methylthioribulose 1-phosphate dehydratase (EC 4.2.1.109). Genes: MDE1 (SYNPS1DRAFT_17559, A0A4P9YYR8)
  5-(methylsulfanyl)-D-ribulose 1-phosphate = 5-methylsulfanyl-2,3-dioxopentyl phosphate + H2O [RHEA:15549]
Step 5 of 6: acireductone dioxygenase (Fe(2+)-requiring) (EC 1.13.11.54); acireductone dioxygenase (Ni(2+)-requiring) (EC 1.13.11.53). Genes: ADI1 (SYNPS1DRAFT_32484, A0A4P9Z4B3)
  1,2-dihydroxy-5-(methylsulfanyl)pent-1-en-3-one + O2 = 4-methylsulfanyl-2-oxobutanoate + formate + 2 H(+) [RHEA:24504]
  1,2-dihydroxy-5-(methylsulfanyl)pent-1-en-3-one + O2 = 3-(methylsulfanyl)propanoate + CO + formate + 2 H(+) [RHEA:14161]
